Lipopolysaccharide biosynthesis in unclassified Veillonellaceae (metagenomic species pangenome msp_0406)
Subsystem of Gut microbiome atlas model msp_0406, a genome-scale metabolic model of unclassified Veillonellaceae (metagenomic species pangenome msp_0406). It holds 16 reactions.
The model file names no subsystems; reactions are grouped by the subsystem or pathway that their identifiers have in BiGG, VMH, KEGG or MetaCyc, so a group may be only a fragment of its pathway.

reaction | equation | compartment | EC | gene rule | PMID
2-Dehydro-3-deoxy-D-octonate-8-phosphate | H2O + Phosphoenolpyruvate + D-Arabinose5-phosphate => Phosphate + H+ + 3-Deoxy-D-manno-octulosonate8-phosphate | cytosol | 2.5.1.55, 4.1.2.16 | - | -
3-Deoxy-D-manno-octulosonate-8-phosphate 8-phosphohydrolase | H2O + 3-Deoxy-D-manno-octulosonate8-phosphate => Phosphate + H+ + KDO | cytosol | 3.1.3.45 | - | -
CTP:3-deoxy-D-manno-octulosonate cytidylyltransferase | CTP + KDO => PPi + CMP-KDO | cytosol | 2.7.7.38 | - | -
3-deoxy-D-manno-octulosonic acid transferase | CMP-KDO + Lipid IV(A) <=> CMP + KDO-lipid IV(A) | cytosol | 2.-.-.- | - | -
3-deoxy-D-manno-octulosonic acid transferase | CMP-KDO + KDO-lipid IV(A) <=> CMP + kdo2-lipid iva | cytosol | 2.-.-.- | - | -
Endotoxin Synthesis (lauroyl transferase) | kdo2-lipid iva + Dodecanoyl-ACP => Lauroyl-KDO2-lipid IV(A) + ACP | cytosol | 2.3.1.- | - | -
sedoheptulose 7-phosphate isomerase | Sedoheptulose7-phosphate <=> D-Glycero-D-manno-heptose7-phosphate | cytosol | 5.-.-.- | - | -
D-glycero-D-manno-heptose 7-phosphate kinase | ATP + D-Glycero-D-manno-heptose7-phosphate => ADP + D-Glycero-D-manno-heptose1-7-bisphosphate | cytosol | 2.7.-.-, 2.7.1.- | - | -
D-glycero-D-manno-heptose 1,7-bisphosphate phosphatase | H2O + D-Glycero-D-manno-heptose1-7-bisphosphate => Phosphate + H+ + D-Glycero-D-manno-heptose1-phosphate | cytosol | 3.1.-.- | - | -
D-glycero-D-manno-hepose 1-phosphate adenyltransferase | ATP + D-Glycero-D-manno-heptose1-phosphate <=> PPi + ADP-D-glycero-D-manno-heptose | cytosol | 2.7.-.-, 2.7.7.- | - | -
ADP-D-glycero-D-manno-heptose 6-epimerase | ADP-D-glycero-D-manno-heptose <=> ADP-L-glycero-D-manno-heptose | cytosol | 5.1.3.20 | - | -
(R)-3-Hydroxytetradecanoly-[acyl-carrier-protein]:UDP-N-acetyl- | UDP-N-acetylglucosamine + HMA => UDP-3-O-(beta-hydroxymyristoyl)-N-acetylglucosamine + ACP | cytosol | 2.3.1.129 | - | -
UDP-3-O-acetylglucosamine deacetylase | H2O + UDP-3-O-(beta-hydroxymyristoyl)-N-acetylglucosamine => Acetate + UDP-3-O-(beta-hydroxymyristoyl)-D-glucosamine | cytosol | 3.5.1.- | - | -
UDP-3-O-(3-hydroxymyristoyl)glucosamine acyltransferase | UDP-3-O-(beta-hydroxymyristoyl)-D-glucosamine + HMA => H+ + UDP-2,3-bis(3-hydroxytetradecanoyl)glucosamine + ACP | cytosol | 2.3.1.- | - | -
UDP-2,3-bis(3-hydroxytetradecanoyl)-beta-D-glucosamine:2,3-bis-(3- | UDP-2,3-bis(3-hydroxytetradecanoyl)glucosamine + Lipid X <=> UDP + Lipid A disaccharide | cytosol | 2.4.1.182 | - | -
ATP:2,3,2',3'-tetrakis(3-hydroxytetradecanoyl)-D-glucosaminyl-beta- | ATP + Lipid A disaccharide => ADP + Lipid IV(A) | cytosol | 2.7.1.130 | - | -